L-valine biosynthesis in Propionibacterium australiense

Class: Amino-acid biosynthesis. Proteins placed by automatic annotation (unreviewed entries).

Sub-pathway: L-valine from pyruvate
Step 1 of 4: acetolactate synthase (EC 2.2.1.6). Genes: PROPAUS_2449 (A0A383S950), PROPAUS_2448 (A0A383SB34)
  2 pyruvate + H(+) = (2S)-2-acetolactate + CO2 [RHEA:25249]
Step 2 of 4: ketol-acid reductoisomerase (NADP(+)) (EC 1.1.1.86); ketol-acid reductoisomerase [NAD(P)(+)] (EC 1.1.1.383). Genes: ilvC (PROPAUS_2450, A0A383S8X8)
  (2R)-2,3-dihydroxy-3-methylbutanoate + NADP(+) = (2S)-2-acetolactate + NADPH + H(+) [RHEA:22068]
  (2R,3R)-2,3-dihydroxy-3-methylpentanoate + NADP(+) = (S)-2-ethyl-2-hydroxy-3-oxobutanoate + NADPH + H(+) [RHEA:13493]
Step 3 of 4: dihydroxy-acid dehydratase (EC 4.2.1.9). Genes: ilvD (PROPAUS_0860, A0A383S6E5)
  (2R,3R)-2,3-dihydroxy-3-methylpentanoate = (S)-3-methyl-2-oxopentanoate + H2O [RHEA:27694]
  (2R)-2,3-dihydroxy-3-methylbutanoate = 3-methyl-2-oxobutanoate + H2O [RHEA:24809]
Step 4 of 4: branched-chain-amino-acid transaminase (EC 2.6.1.42). Genes: PROPAUS_0724 (A0A383S486)
  L-valine + 2-oxoglutarate = 3-methyl-2-oxobutanoate + L-glutamate [RHEA:24813]
  L-leucine + 2-oxoglutarate = 4-methyl-2-oxopentanoate + L-glutamate [RHEA:18321]
  L-isoleucine + 2-oxoglutarate = (S)-3-methyl-2-oxopentanoate + L-glutamate [RHEA:24801]
